Ascorbate and aldarate metabolism - Suncus etruscus (white-toothed pygmy shrew)
KEGG pathway setr00053
Organism: Suncus etruscus (white-toothed pygmy shrew) (Eukaryotes > Animals > Mammals > Eulipotyphla)
Projected from a reference pathway through KEGG orthologs, so not all of it need apply to this organism.
Class: Metabolism > Carbohydrate metabolism

[Ascorbate biosynthesis, animals, glucose-1P => ascorbate (module M00129, complete in this genome)]
(1) D-Glucose 1-phosphate => UDP-glucose. UTP + D-Glucose 1-phosphate <=> Diphosphate + UDP-glucose (R00289, EC 2.7.7.9). Catalysed by UTP--glucose-1-phosphate uridylyltransferase: UGP2 (126024135).
(2) UDP-glucose => UDP-glucuronate. UDP-glucose + H2O + 2 NAD+ <=> UDP-glucuronate + 2 NADH + 2 H+ (R00286, EC 1.1.1.22). Catalysed by UDPglucose 6-dehydrogenase: UGDH (126032522).
(3) UDP-glucuronate <=> beta-D-Glucuronoside. UDP-glucuronate + ROH <=> UDP + beta-D-Glucuronoside (R01383, EC 2.4.1.17). Catalysed by glucuronosyltransferase: 126002074, 126032163, 126032359, 126032360, 126032361.
(4) beta-D-Glucuronoside => D-Glucuronate. H2O + beta-D-Glucuronoside <=> D-Glucuronate + Alcohol (R01478, EC 3.2.1.31). Catalysed by beta-glucuronidase: GUSB (126031220); klotho: KL (126016196).
(5) D-Glucuronate <=> L-Gulonate. L-Gulonate + NADP+ <=> D-Glucuronate + NADPH + H+ (R01481, EC 1.1.1.2). Catalysed by alcohol dehydrogenase (NADP+): AKR1A1 (126011209).
(6) L-Gulonate <=> L-Gulono-1,4-lactone. L-Gulono-1,4-lactone + H2O <=> L-Gulonate (R02933, EC 3.1.1.17). Catalysed by gluconolactonase: RGN (125999251), 126001805.
(7) L-Gulono-1,4-lactone => Ascorbate. L-Gulono-1,4-lactone + Oxygen <=> L-xylo-Hexulonolactone + Hydrogen peroxide (R03184, EC 1.1.3.8). Catalysed by L-gulonolactone oxidase: 126007153. Then: Ascorbate <=> L-xylo-Hexulonolactone (R00647). Non-enzymatic. Alternatively: L-Gulono-1,4-lactone + Oxygen <=> Ascorbate + Hydrogen peroxide (R10053, EC 1.1.3.8). Catalysed by L-gulonolactone oxidase: 126007153.

[Further reactions]
  myo-Inositol => D-Glucuronate. myo-Inositol + Oxygen <=> D-Glucuronate + H2O (R01184, EC 1.13.99.1). Catalysed by inositol oxygenase: MIOX (126006308).
  UDP-glucuronate => D-Glucuronate. UDP-glucuronate + H2O <=> UDP + D-Glucuronate (R08615, EC 2.4.1.17). Catalysed by glucuronosyltransferase: 126002074, 126032163, 126032359, 126032360, 126032361.
  D-Glucuronolactone <=> D-Glucarate. D-Glucuronolactone + NAD+ + 2 H2O <=> D-Glucarate + NADH + H+ (R02957, EC 1.2.1.3). Catalysed by aldehyde dehydrogenase (NAD+): ALDH3A2 (126013692), ALDH1B1 (126023505), ALDH16A1 (126027186), ALDH2 (126031066); aldehyde dehydrogenase family 9 member A1: ALDH9A1 (126013406); aldehyde dehydrogenase family 7 member A1: ALDH7A1 (126006426).
  2,5-Dioxopentanoate <=> 2-Oxoglutarate. 2,5-Dioxopentanoate + NADP+ + H2O <=> 2-Oxoglutarate + NADPH + H+ (R00264, EC 1.2.1.3). Catalysed by aldehyde dehydrogenase (NAD+): ALDH3A2, ALDH1B1, ALDH16A1, ALDH2.

[Modules complete in this genome]
  Ascorbate biosynthesis, animals, glucose-1P => ascorbate (M00129)
